4-aminobutanoate degradation in Oncorhynchus tshawytscha

Class: Amino-acid degradation. Proteins placed by automatic annotation (unreviewed entries).

Member: succinate-semialdehyde dehydrogenase (NAD(+)) (EC 1.2.1.24); succinate-semialdehyde dehydrogenase [NAD(P)(+)] (EC 1.2.1.16). Genes: ALDH5A1 (A0A8C8GAF4)
  succinate semialdehyde + NAD(+) + H2O = succinate + NADH + 2 H(+) [RHEA:13217]
